# Protein homeostasis > ubiquitin-proteasome system > ubiquitin-fold protein conjugation > ubiquitin conjugation (ubiquitylation) > ubiquitin-ligase E3 activities

Organism: Avicennia marina
Source: MapMan bin assignment (PLAZA 5.0)

Protein homeostasis > ubiquitin-proteasome system > ubiquitin-fold protein conjugation > ubiquitin conjugation (ubiquitylation) > ubiquitin-ligase E3 activities > HECT-type E3 ligase activities (8):
- MSTRG.10174
- MSTRG.24981
- MSTRG.26662
- MSTRG.27643
- MSTRG.5450
- MSTRG.5716
- MSTRG.7001
- MSTRG.7165

Protein homeostasis > ubiquitin-proteasome system > ubiquitin-fold protein conjugation > ubiquitin conjugation (ubiquitylation) > ubiquitin-ligase E3 activities > U-Box E3 ligase activities (56):
- MSTRG.1082
- MSTRG.11424
- MSTRG.11437
- MSTRG.12389
- MSTRG.12645
- MSTRG.12760
- MSTRG.13237
- MSTRG.13577
- MSTRG.16172
- MSTRG.16325
- MSTRG.16731
- MSTRG.17366
- MSTRG.17837
- MSTRG.1787
- MSTRG.17980
- MSTRG.18817
- MSTRG.18818
- MSTRG.18953
- MSTRG.19303
- MSTRG.20165
- MSTRG.20529
- MSTRG.20642
- MSTRG.20988
- MSTRG.21491
- MSTRG.2182
- MSTRG.21886
- MSTRG.22093
- MSTRG.23087
- MSTRG.23433
- MSTRG.23515
- MSTRG.2390
- MSTRG.24920
- MSTRG.2629
- MSTRG.26607
- MSTRG.2675
- MSTRG.27731
- MSTRG.3193
- MSTRG.3308
- MSTRG.3591
- MSTRG.3612
- MSTRG.4801
- MSTRG.5059
- MSTRG.518
- MSTRG.5359
- MSTRG.5513
- MSTRG.5893
- MSTRG.7436
- MSTRG.7578
- MSTRG.785
- MSTRG.7990
- MSTRG.8131
- MSTRG.8175
- MSTRG.8531
- MSTRG.892
- MSTRG.9664
- MSTRG.991

Protein homeostasis > ubiquitin-proteasome system > ubiquitin-fold protein conjugation > ubiquitin conjugation (ubiquitylation) > ubiquitin-ligase E3 activities > RING-domain E3 ligase activities (224):
MSTRG.1000 MSTRG.10029 MSTRG.10045 MSTRG.10223 MSTRG.10307 MSTRG.105 MSTRG.1069 MSTRG.10722 MSTRG.10848 MSTRG.10906 MSTRG.11414 MSTRG.11416 MSTRG.11508 MSTRG.11744 MSTRG.11811 MSTRG.11967 MSTRG.11994 MSTRG.12427 MSTRG.12646 MSTRG.12780 MSTRG.12806 MSTRG.12886 MSTRG.12914 MSTRG.13066 MSTRG.13195
MSTRG.13340 MSTRG.13379 MSTRG.13423 MSTRG.13557 MSTRG.13571 MSTRG.13682 MSTRG.13852 MSTRG.13943 MSTRG.13999 MSTRG.14317 MSTRG.14363 MSTRG.14543 MSTRG.14697 MSTRG.14943 MSTRG.15009 MSTRG.15148 MSTRG.15460 MSTRG.15505 MSTRG.15508 MSTRG.15540 MSTRG.15585 MSTRG.15706 MSTRG.15807 MSTRG.15888 MSTRG.15918
MSTRG.16082 MSTRG.1610 MSTRG.16109 MSTRG.16336 MSTRG.16390 MSTRG.16394 MSTRG.1646 MSTRG.16604 MSTRG.16730 MSTRG.16993 MSTRG.17090 MSTRG.17110 MSTRG.17144 MSTRG.17241 MSTRG.17347 MSTRG.17431 MSTRG.17753 MSTRG.17808 MSTRG.17835 MSTRG.1806 MSTRG.18107 MSTRG.18422 MSTRG.18656 MSTRG.18709 MSTRG.18855
MSTRG.19149 MSTRG.19153 MSTRG.19207 MSTRG.19676 MSTRG.19680 MSTRG.19724 MSTRG.19765 MSTRG.19772 MSTRG.1989 MSTRG.19917 MSTRG.20116 MSTRG.20166 MSTRG.20286 MSTRG.20433 MSTRG.20522 MSTRG.20587 MSTRG.20615 MSTRG.20636 MSTRG.2064 MSTRG.2065 MSTRG.20664 MSTRG.20792 MSTRG.20805 MSTRG.20865 MSTRG.20906
MSTRG.20952 MSTRG.20955 MSTRG.21128 MSTRG.2126 MSTRG.21386 MSTRG.21581 MSTRG.21682 MSTRG.21787 MSTRG.2192 MSTRG.22030 MSTRG.22088 MSTRG.22289 MSTRG.22514 MSTRG.22547 MSTRG.23075 MSTRG.23177 MSTRG.2341 MSTRG.23470 MSTRG.23606 MSTRG.23610 MSTRG.23819 MSTRG.23903 MSTRG.23931 MSTRG.23998 MSTRG.24048
MSTRG.24239 MSTRG.2431 MSTRG.24354 MSTRG.24422 MSTRG.24509 MSTRG.24679 MSTRG.24801 MSTRG.24915 MSTRG.25076 MSTRG.25141 MSTRG.25595 MSTRG.25625 MSTRG.25672 MSTRG.25777 MSTRG.25873 MSTRG.26081 MSTRG.26184 MSTRG.26711 MSTRG.26807 MSTRG.26825 MSTRG.2683 MSTRG.26866 MSTRG.27027 MSTRG.27128 MSTRG.27193
MSTRG.275 MSTRG.27519 MSTRG.2766 MSTRG.27732 MSTRG.27977 MSTRG.28009 MSTRG.28010 MSTRG.28097 MSTRG.28118 MSTRG.28208 MSTRG.2932 MSTRG.3022 MSTRG.3305 MSTRG.3395 MSTRG.3531 MSTRG.3613 MSTRG.3753 MSTRG.3893 MSTRG.3960 MSTRG.3972 MSTRG.3995 MSTRG.4126 MSTRG.4140 MSTRG.430 MSTRG.4391
MSTRG.4535 MSTRG.4695 MSTRG.4832 MSTRG.4877 MSTRG.4999 MSTRG.5062 MSTRG.5094 MSTRG.5112 MSTRG.52 MSTRG.5275 MSTRG.539 MSTRG.5479 MSTRG.5579 MSTRG.5671 MSTRG.5732 MSTRG.5736 MSTRG.6180 MSTRG.6245 MSTRG.6487 MSTRG.6492 MSTRG.6711 MSTRG.6802 MSTRG.6838 MSTRG.6919 MSTRG.700
MSTRG.7014 MSTRG.7063 MSTRG.7097 MSTRG.7302 MSTRG.7331 MSTRG.736 MSTRG.7584 MSTRG.7796 MSTRG.7800 MSTRG.7961 MSTRG.7964 MSTRG.8088 MSTRG.8262 MSTRG.8442 MSTRG.8523 MSTRG.8654 MSTRG.8752 MSTRG.8823 MSTRG.9274 MSTRG.9545 MSTRG.97 MSTRG.9713 MSTRG.9887 MSTRG.9900

Protein homeostasis > ubiquitin-proteasome system > ubiquitin-fold protein conjugation > ubiquitin conjugation (ubiquitylation) > ubiquitin-ligase E3 activities > RBR-type E3 ligase activities (17):
MSTRG.10486 MSTRG.12173 MSTRG.16335 MSTRG.16788 MSTRG.17860 MSTRG.17861 MSTRG.18645 MSTRG.20110 MSTRG.21996 MSTRG.22194 MSTRG.24583 MSTRG.2587 MSTRG.27683 MSTRG.4652 MSTRG.4653 MSTRG.7583 MSTRG.9242

Identifier: 19.2.2.1.4
Parent bin: Protein homeostasis > ubiquitin-proteasome system > ubiquitin-fold protein conjugation > ubiquitin conjugation (ubiquitylation)
Child terms with annotated genes: Protein homeostasis > ubiquitin-proteasome system > ubiquitin-fold protein conjugation > ubiquitin conjugation (ubiquitylation) > ubiquitin-ligase E3 activities > HECT-type E3 ligase activities (8); Protein homeostasis > ubiquitin-proteasome system > ubiquitin-fold protein conjugation > ubiquitin conjugation (ubiquitylation) > ubiquitin-ligase E3 activities > U-Box E3 ligase activities (56); Protein homeostasis > ubiquitin-proteasome system > ubiquitin-fold protein conjugation > ubiquitin conjugation (ubiquitylation) > ubiquitin-ligase E3 activities > RING-domain E3 ligase activities (224); Protein homeostasis > ubiquitin-proteasome system > ubiquitin-fold protein conjugation > ubiquitin conjugation (ubiquitylation) > ubiquitin-ligase E3 activities > RBR-type E3 ligase activities (17)
